Pathway: Protein export - Lepisosteus oculatus (spotted gar)
KEGG pathway loc03060
Organism: Lepisosteus oculatus (spotted gar) (Eukaryotes > Animals > Fishes > other Actinopterygii)
Derived from the reference map by orthology, which does not show that the pathway is active here.
Class: Genetic Information Processing > Folding, sorting and degradation

The protein export is the active transport of proteins from the cytoplasm to the exterior of the cell, or to the periplasmic compartment in Gram-negative bacteria. The sec dependent pathway is the general protein export system that transports newly synthesized proteins into or across the cell membrane. The translocation channel is formed from a conserved trimeric membrane protein complex, called the Sec61/SecY complex. The twin-arginine translocation (Tat) pathway is another protein transport system that transports folded proteins in bacteria, archaea, and chloroplasts. Many Tat systems comprise three functionally different membrane proteins, TatA, TatB, and TatC, but TatA and TatE seem to have overlapping functions, with TatA having by far the more important role.

Genes
- get3 (102682909): ATPase ASNA1 [K01551; EC 7.3.2.7, 7.3.-.-]
- srp14 (102691406): signal recognition particle subunit SRP14 [K03104]
- srp19 (102694858): signal recognition particle subunit SRP19 [K03105]
- srp54 (102682842): signal recognition particle 54 kDa protein [K03106; EC 3.6.5.4]
- srp68 (102682382): signal recognition particle subunit SRP68 [K03107]
- srp72 (102697934): signal recognition particle subunit SRP72 [K03108]
- srp9 (102683086): signal recognition particle subunit SRP9 [K03109]
- sec61g (107078307): protein transport protein Sec61 subunit gamma [K07342]
- sec61b (102690425): protein transport protein Sec61 subunit beta [K09481]
- hspa5 (102683006): 78 kDa glucose-regulated protein [K09490; EC 5.6.1.10]
- sec63 (102688425): translocation protein SEC63 [K09540]
- immp1l (102697076): mitochondrial inner membrane protease subunit 1 [K09647; EC 3.4.21.-]
- immp2l (102695398): mitochondrial inner membrane protease subunit 2 isoform X2 [K09648; EC 3.4.21.-]
- sec61a2 (102682716): protein transport protein Sec61 subunit alpha isoform 2 [K10956]
- sec61a1a (102687346): protein transport protein Sec61 subunit alpha-like 1 [K10956]
- srprb (102698441): signal recognition particle receptor subunit beta [K12272]
- sec62 (102688674): translocation protein SEC62 [K12275]
- spcs1 (102682905): signal peptidase complex subunit 1 [K12946; EC 3.4.-.-]
- spcs2 (102692469): signal peptidase complex subunit 2 [K12947; EC 3.4.-.-]
- spcs3 (102698136): signal peptidase complex subunit 3 [K12948; EC 3.4.-.-]
- sec11a (102687946): signal peptidase complex catalytic subunit SEC11A isoform X2 [K13280; EC 3.4.21.89]
- srpra (102692583): signal recognition particle receptor subunit alpha [K13431]
- sgta (102684959): small glutamine-rich tetratricopeptide repeat-containing protein alpha [K16365]
- get1 (102688022): tail-anchored protein insertion receptor WRB [K22384]
- get4 (102698436): Golgi to ER traffic protein 4 homolog [K23387]
- ubl4a (102697858): ubiquitin-like protein 4A [K23388]
- tmem208 (102697777): SRP-independent targeting protein 2 [K27164]
